Redox homeostasis > thiol-based redox regulation > thioredoxin reductase activities > ferredoxin-dependent thioredoxin reductase (FTR) complex > subunit beta
Solanum lycopersicum, MapMan bin assignment (MapMan store resource 539)

Identifier: 10.4.1.2.2
Parent bin: Redox homeostasis > thiol-based redox regulation > thioredoxin reductase activities > ferredoxin-dependent thioredoxin reductase (FTR) complex

Genes assigned to this bin (1):
- LOC101268336 (ferredoxin-thioredoxin reductase catalytic chain, chloroplastic)
